Transport, extracellular in Pseudomonas pelagia CL AP6
Subsystem of EMBL GEMs Pseudomonas pelagia CL AP6, a genome-scale metabolic model of Pseudomonas pelagia CL AP6. It holds 31 reactions and 27 genes.
The model file names no subsystems; reactions are grouped by the subsystem or pathway that their identifiers have in BiGG, VMH, KEGG or MetaCyc, so a group may be only a fragment of its pathway.

1. Acetoacetate transport via proton symport
   Acetoacetate [extracellular space] + H+ [extracellular space] <=> Acetoacetate [cytosol] + H+ [cytosol]
   Genes: WP_022963529.1

2. Acetaldehyde reversible transport
   Acetaldehyde [extracellular space] <=> Acetaldehyde [cytosol]
   Genes: none (spontaneous)

3. 2 oxoglutarate reversible transport via symport
   2-Oxoglutarate [extracellular space] + H+ [extracellular space] <=> 2-Oxoglutarate [cytosol] + H+ [cytosol]
   Genes: WP_022963769.1

4. L alanine reversible transport via proton symport
   L-Alanine [extracellular space] + H+ [extracellular space] <=> L-Alanine [cytosol] + H+ [cytosol]
   Genes: WP_022962538.1 or WP_022964059.1

5. Alanine-Sodium symporter
   L-Alanine [extracellular space] + Sodium [extracellular space] => L-Alanine [cytosol] + Sodium [cytosol]
   Genes: WP_022964059.1

6. L arganine reversible transport via proton symport
   L-Arginine [extracellular space] + H+ [extracellular space] => L-Arginine [cytosol] + H+ [cytosol]
   Genes: WP_022961446.1

7. ARGtiDF
   L-Arginine [extracellular space] <=> L-Arginine [cytosol]
   Genes: WP_022962050.1

8. Butyrate transport via proton symport, reversible
   Butyrate (n-C4:0) [extracellular space] + H+ [extracellular space] <=> Butyrate (n-C4:0) [cytosol] + H+ [cytosol]
   Genes: WP_022963529.1

9. Benzoate transport (diffusion)
   Benzoate [extracellular space] <=> Benzoate [cytosol]
   Genes: none (spontaneous)

10. CO2 transporter via diffusion
   CO2 [extracellular space] <=> CO2 [cytosol]
   Genes: none (spontaneous)

11. D lactate transport via proton symport
   H+ [extracellular space] + D-Lactate [extracellular space] <=> H+ [cytosol] + D-Lactate [cytosol]
   Genes: WP_022964651.1

12. D-glucose transport in via proton symport
   D-Glucose [extracellular space] + H+ [extracellular space] => D-Glucose [cytosol] + H+ [cytosol]
   Genes: WP_022963759.1

13. Glycine reversible transport via proton symport
   Glycine [extracellular space] + H+ [extracellular space] <=> Glycine [cytosol] + H+ [cytosol]
   Genes: WP_022962538.1 or WP_022964059.1

14. H2O transport via diffusion
   H2O [extracellular space] <=> H2O [cytosol]
   Genes: none (spontaneous)

15. H2St
   Hydrogen sulfide [extracellular space] <=> Hydrogen sulfide [cytosol]
   Genes: none (spontaneous)

16. Potassium reversible transport  via proton symport
   H+ [extracellular space] + Potassium [extracellular space] => H+ [cytosol] + Potassium [cytosol]
   Genes: WP_022960803.1 or WP_022961581.1 or WP_022963077.1

17. LYStiDF
   L-Lysine [extracellular space] <=> L-Lysine [cytosol]
   Genes: WP_022962050.1

18. Melibiose transport in via symport
   H+ [extracellular space] + Melibiose [extracellular space] => H+ [cytosol] + Melibiose [cytosol]

19. Sodium proton antiporter  HNA is 11
   Sodium [cytosol] + H+ [extracellular space] => H+ [cytosol] + Sodium [extracellular space]
   Genes: WP_022961253.1 or WP_022961254.1 or WP_022961255.1 or WP_022961256.1 or WP_022961257.1 or WP_022961258.1 or WP_022963233.1

20. Sodium proton antiporter (H:NA is 1.5)
   2 Sodium [cytosol] + 3 H+ [extracellular space] => 3 H+ [cytosol] + 2 Sodium [extracellular space]
   Genes: WP_022961310.1 or WP_022962211.1

21. Ammonia reversible transport
   Ammonium [extracellular space] <=> Ammonium [cytosol]
   Genes: WP_022963918.1 (can also be spontaneous)

22. O2 transport  diffusion
   O2 [extracellular space] <=> O2 [cytosol]
   Genes: none (spontaneous)

23. Ornithine transport via diffusion
   Ornithine [extracellular space] <=> Ornithine [cytosol]
   Genes: WP_022962050.1

24. Phosphate reversible transport via symport
   H+ [extracellular space] + Phosphate [extracellular space] <=> H+ [cytosol] + Phosphate [cytosol]
   Genes: WP_022961738.1 or WP_022963785.1

25. L proline reversible transport via proton symport
   H+ [extracellular space] + L-Proline [extracellular space] <=> H+ [cytosol] + L-Proline [cytosol]
   Genes: WP_022964179.1

26. Na+/Proline-L symporter
   Sodium [extracellular space] + L-Proline [extracellular space] => Sodium [cytosol] + L-Proline [cytosol]
   Genes: WP_022964179.1

27. SO4t4 2
   2 Sodium [extracellular space] + Sulfate [extracellular space] => 2 Sodium [cytosol] + Sulfate [cytosol]
   Genes: WP_022961175.1

28. Spermidine transport out via proton antiport
   Spermidine [cytosol] + H+ [extracellular space] => H+ [cytosol] + Spermidine [extracellular space]
   Genes: WP_022962898.1

29. Succinate transport via proton symport
   H+ [extracellular space] + Succinate [extracellular space] <=> H+ [cytosol] + Succinate [cytosol]
   Genes: WP_022963769.1

30. Uracil transport via facilated diffusion
   Uracil [extracellular space] <=> Uracil [cytosol]
   Genes: WP_022961212.1

31. Xanthine reversible transport
   Xanthine [extracellular space] <=> Xanthine [cytosol]